One subsystem of AGORA2 Proteiniphilum acetatigenes DSM 18083, a genome-scale metabolic model of Proteiniphilum acetatigenes DSM 18083, version 2.01: 5 reactions and 13 genes.
Reactions are grouped by the subsystem they have in other AGORA2 strains.

1. Myo-Inositol 1-Phosphatase, EC 3.1.3.25
   H2O + 1D-myo-inositol 1-phosphate(2-) => myo-inositol + phosphate  (cytoplasm)
   Genes: F597_RS0110630

2. inositol 2 dehydrogenase, EC 1.1.1.18
   myo-inositol + NAD+ => 2-Inosose + H+ + NADH  (cytoplasm)
   Genes: F597_RS0108400 or F597_RS0117670 or F597_RS0116235 or F597_RS0116240 or F597_RS0102625 or F597_RS0113660 or F597_RS0101465 or F597_RS0102840 or F597_RS0112995 or F597_RS0102380 or F597_RS0108460

3. 2-Inosose dehydratase, EC 4.2.1.44
   2-Inosose => D-2,3-Diketo 4-deoxy-epi-inositol + H2O  (cytoplasm)
   Genes: F597_RS0113540

4. Myo-Inositol 3-Phosphatase, EC 3.1.3.25
   H2O + 1D-myo-inositol 3-phosphate(2-) => myo-inositol + phosphate  (cytoplasm)
   Genes: F597_RS0110630

5. Myo-Inositol 4-Phosphatase, EC 3.1.3.25
   H2O + 1D-myo-inositol 4-phosphate(2-) => myo-inositol + phosphate  (cytoplasm)
   Genes: F597_RS0110630

Subsystem: Inositol phosphate metabolism